# Bacterial invasion of epithelial cells - Equus przewalskii (Przewalski's horse)
KEGG pathway epz05100
Organism: Equus przewalskii (Przewalski's horse) (Eukaryotes > Animals > Mammals > Perissodactyla)
Projected from a reference pathway through KEGG orthologs, so not all of it need apply to this organism.
Class: Human Diseases > Infectious disease: bacterial

Many pathogenic bacteria can invade phagocytic and non-phagocytic cells and colonize them intracellularly, then become disseminated to other cells. Invasive bacteria induce their own uptake by non-phagocytic host cells (e.g. epithelial cells) using two mechanisms referred to as zipper model and trigger model. Listeria, Staphylococcus, Streptococcus, and Yersinia are examples of bacteria that enter using the zipper model. These bacteria express proteins on their surfaces that interact with cellular receptors, initiating signalling cascades that result in close apposition of the cellular membrane around the entering bacteria. Shigella and Salmonella are the examples of bacteria entering cells using the trigger model. These bacteria use type III secretion systems to inject protein effectors that interact with the actin cytoskeleton.

## Interactions and regulation (reference wiring, genes placed by orthology)
- CDH1 activates CTNNB1.
- CTNNB1 is linked to CTNNA1/CTNNA3/CTNNA2 and ARHGAP10 (relation type not given).
- ARHGAP10 activates ACTB/ACTG1/139074315 [ACTB_G1].
- CBL ubiquitinates MET.
- MET phosphorylates GAB1.
- GAB1 activates PIK3R1 group (PIK3R1, PIK3R3, PIK3R2, PIK3CD, PIK3CB, PIK3CA) and CRKL/CRK.
- PIK3R1 group activates CDC42.
- CDC42 activates WASL.
- WASL activates ACTR2 group (ACTR2, ACTR3B, ACTR3, ARPC5, ARPC5L, ARPC4, ARPC3, ARPC1A, ARPC1B, ARPC2).
- ACTR2 group activates ACTB/ACTG1/139074315 [ACTB_G1].
- CRKL/CRK activates DOCK1.
- DOCK1 activates RAC1.
- RAC1 activates WASF1/WASF2.
- WASF1/WASF2 activates ACTR2 group.
- SRC activates CTTN/HCLS1 and PTK2.
- CTTN/HCLS1 activates DNM1/DNM3/DNM2.
- PTK2 activates BCAR1.
- BCAR1 phosphorylates PXN.
- PXN activates ACTB/ACTG1/139074315 [ACTB_G1].
- FN1 activates ITGA5/ITGB1.
- ITGA5/ITGB1 activates ILK.
- ILK phosphorylates PXN.
- ARHGEF26 activates RHOG/103544431 [RHOG].
- RHOG/103544431 [RHOG] activates ELMO1/ELMO2/ELMO3.
- ELMO1/ELMO2/ELMO3 activates DOCK1.
- RHOA activates ACTB/ACTG1/139074315 [ACTB_G1].
- VCL activates ACTB/ACTG1/139074315 [ACTB_G1].

## Genes
- PXN (103540628): paxillin [K05760]
- ARPC3 (103541523): actin-related protein 2/3 complex subunit 3 [K05756]
- ACTR3B (103541825): actin-related protein 3B isoform X8 [K18584]
- ELMO3 (103542305): engulfment and cell motility protein 3 isoform X1 [K19241]
- SHC2 (103542441): SHC adaptor protein 2 [K17447]
- CRKL (103543614): CRK like proto-oncogene, adaptor protein [K04438]
- SEPTIN9 (103544034): septin-9 isoform X1 [K16938]
- SEPTIN6 (103544411): septin-6 isoform X1 [K16939]
- 103544431: rho-related GTP-binding protein RhoG-like [K07863]
- CTTN (103544688): src substrate cortactin isoform X1 [K06106]
- CBL (103546643): Cbl proto-oncogene [K04707; EC 2.3.2.27]
- ARHGAP10 (103546878): rho GTPase-activating protein 10 isoform X1 [K13736]
- SEPTIN1 (103547264): septin-1 isoform X1 [K13737]
- CRK (103547531): CRK proto-oncogene, adaptor protein [K04438]
- ACTB (103547895): actin, cytoplasmic 1 [K05692]
- PIK3R1 (103548220): phosphoinositide-3-kinase regulatory subunit 1 [K02649]
- ARPC1A (103548324): actin-related protein 2/3 complex subunit 1A [K05757]
- ARPC1B (103548326): actin-related protein 2/3 complex subunit 1B isoform X1 [K05757]
- HCLS1 (103548420): hematopoietic lineage cell-specific protein [K06106]
- PIK3CD (103549076): phosphatidylinositol-4,5-bisphosphate 3-kinase catalytic subunit delta [K00922; EC 2.7.1.153]
- VCL (103549474): vinculin isoform X1 [K05700]
- CDH1 (103549722): cadherin 1 [K05689]
- WASF2 (103550524): actin-binding protein WASF2 [K05748]
- PIK3CB (103550588): phosphatidylinositol 4,5-bisphosphate 3-kinase catalytic subunit beta isoform [K00922; EC 2.7.1.153]
- DNM1 (103550849): dynamin 1 [K01528; EC 3.6.5.5]
- ACTG1 (103551082): actin gamma 1 [K05692]
- CTNNA1 (103551345): catenin alpha 1 [K05691]
- SEPTIN11 (103551363): septin-11 isoform X3 [K16939]
- WASF1 (103551718): actin-binding protein WASF1 isoform X1 [K05753]
- SHC4 (103551857): SHC adaptor protein 4 [K17449]
- PIK3R3 (103551868): phosphoinositide-3-kinase regulatory subunit 3 [K02649]
- ELMO2 (103551915): engulfment and cell motility protein 2 isoform X2 [K18985]
- ARPC5 (103552052): actin-related protein 2/3 complex subunit 5 [K05754]
- PIK3CA (103552150): phosphatidylinositol-4,5-bisphosphate 3-kinase catalytic subunit alpha [K00922; EC 2.7.1.153]
- MAD2L2 (103552187): mitotic spindle assembly checkpoint protein MAD2B isoform X2 [K13728]
- CTNNA3 (103552233): catenin alpha-3 [K05691]
- SHC3 (103552516): SHC adaptor protein 3 [K17448]
- SHC1 (103552865): SHC adaptor protein 1 [K06279]
- CTNNB1 (103552888): catenin beta 1 [K02105]
- BCAR1 (103553038): BCAR1, Cas family scaffolding protein [K05726]
- CD2AP (103553173): CD2-associated protein [K13738]
- RHOA (103553409): ras homolog family member [K04513]
- CTNNA2 (103553452): catenin alpha 2 [K05691]
- ILK (103553532): scaffold protein ILK isoform X1 [K06272; EC 2.7.11.1]
- SEPTIN12 (103553968): septin-12 isoform X1 [K16938]
- DNM3 (103554258): dynamin 3 [K01528; EC 3.6.5.5]
- DOCK1 (103554805): dedicator of cytokinesis protein 1 isoform X1 [K13708]
- SEPTIN2 (103555577): septin-2 isoform X1 [K16942]
- RAC1 (103555780): ras-related C3 botulinum toxin substrate 1 isoform X1 [K04392]
- ARHGEF26 (103555967): rho guanine nucleotide exchange factor 26 isoform X1 [K13744]
- ARPC5L (103556334): actin-related protein 2/3 complex subunit 5-like protein [K05754]
- CDC42 (103558482): cell division cycle 42 [K04393]
- RHOG (103558524): rho-related GTP-binding protein RhoG [K07863]
- GAB1 (103558534): GRB2 associated binding protein 1 [K09593]
- CAV3 (103559029): caveolin-3 [K12959]
- WASL (103560646): actin nucleation-promoting factor WASL [K23612]
- ACTR2 (103560803): actin-related protein 2 isoform X3 [K17260]
- SRC (103560907): SRC proto-oncogene, non-receptor tyrosine kinase [K05704; EC 2.7.10.2]
- ACTR3 (103561014): actin-related protein 3 [K18584]
- CAV2 (103561371): caveolin-2 [K12958]
- ELMO1 (103561467): engulfment and cell motility protein 1 isoform X3 [K12366]
- PIK3R2 (103561550): phosphoinositide-3-kinase regulatory subunit 2 [K02649]
- PTK2 (103561848): protein tyrosine kinase 2 [K05725; EC 2.7.10.2]
- MET (103562070): MET proto-oncogene, receptor tyrosine kinase [K05099; EC 2.7.10.1]
- DNM2 (103562422): dynamin 2 [K23484; EC 3.6.5.5]
- SEPTIN3 (103562692): neuronal-specific septin-3 isoform X5 [K16938]
- FN1 (103563053): fibronectin 1 [K05717]
- SEPTIN8 (103563161): septin-8 isoform X2 [K16939]
- ITGA5 (103563237): integrin subunit alpha 5 [K06484]
- CLTB (103563364): clathrin light chain B isoform X1 [K04645]
- ARPC2 (103564147): actin-related protein 2/3 complex subunit 2 isoform X1 [K05758]
- CLTA (103564405): clathrin light chain A isoform X1 [K04644]
- ITGB1 (103565316): integrin subunit beta 1 [K05719]
- CLTC (103565379): clathrin heavy chain 1 isoform X1 [K04646]
- ARPC4 (103566630): actin-related protein 2/3 complex subunit 4 [K05755]
- 139074315: LOW QUALITY PROTEIN: actin, cytoplasmic 2-like [K05692]

## Related pathways
- Cell cycle; Endocytosis; Focal adhesion; ECM-receptor interaction; Regulation of actin cytoskeleton
